Organism: Gossypium hirsutum
Source: MapMan bin assignment (PLAZA 5.0)

Genes assigned to this bin (4):
Gohir.A01G005001 Gohir.A04G121200 Gohir.D01G005100 Gohir.D04G163900

MapMan bin: Lipid metabolism > phytosterol biosynthesis > phytosterol homeostasis > regulatory protein (HISE1)
Identifier: 5.5.5.1
Parent bin: Lipid metabolism > phytosterol biosynthesis > phytosterol homeostasis
